Pyrroloquinoline quinone biosynthesis in Piscinibacter aquaticus

Class: Cofactor biosynthesis. Proteins placed by automatic annotation (unreviewed entries).

Member: PqqA peptide cyclase (EC 1.21.98.4). Genes: pqqE (FSC37_06225, A0A5C6U255)
  [PQQ precursor protein] + S-adenosyl-L-methionine = E-Y cross-linked-[PQQ precursor protein] + 5'-deoxyadenosine + L-methionine + H(+) [RHEA:56836]
Other members. Genes: pqqD (FSC37_06220, A0A5C6TYM8), pqqB (FSC37_06210, A0A5C6TYS7), pqqA (FSC37_06205, A0A5C6U5Q7)
